Organism: Capsicum annuum
Source: MapMan bin assignment (PLAZA 5.0)

Genes assigned to this bin (1):
- CAN.G509.7

MapMan bin: Phytohormone action > auxin > biosynthesis > indole-3-acetamide (IAM) pathway > indole-3-acetamide hydrolase
Identifier: 11.2.1.2.1
Parent bin: Phytohormone action > auxin > biosynthesis > indole-3-acetamide (IAM) pathway
